MapMan bin: Lipid metabolism > lipid degradation > phospholipase activities > phospholipase A2 activities
Species: Brachypodium distachyon
Database: MapMan bin assignment (PLAZA 5.0)
Identifier: 5.7.2.2
Parent bin: Lipid metabolism > lipid degradation > phospholipase activities
Child terms with annotated genes: Lipid metabolism > lipid degradation > phospholipase activities > phospholipase A2 activities > phospholipase A2 (sPLA2) (4); Lipid metabolism > lipid degradation > phospholipase activities > phospholipase A2 activities > phospholipase A2 (pPLA2-I) (1); Lipid metabolism > lipid degradation > phospholipase activities > phospholipase A2 activities > phospholipase A2 (pPLA2-II) (12); Lipid metabolism > lipid degradation > phospholipase activities > phospholipase A2 activities > phospholipase A2 (pPLA2-III) (5)

Lipid metabolism > lipid degradation > phospholipase activities > phospholipase A2 activities > phospholipase A2 (sPLA2) (4):
LOC100827006 LOC100831994 LOC100834204 LOC100831578

Lipid metabolism > lipid degradation > phospholipase activities > phospholipase A2 activities > phospholipase A2 (pPLA2-I) (1):
LOC100845875

Lipid metabolism > lipid degradation > phospholipase activities > phospholipase A2 activities > phospholipase A2 (pPLA2-II) (12):
- LOC100830345 (patatin-like protein 2)
- LOC100837499 (patatin-like protein 2)
- LOC100831142 (patatin-like protein 2)
- LOC100837802 (patatin-like protein 2)
- LOC100833433 (patatin-like protein 1)
- LOC100830869 (patatin-like protein 1)
- LOC100834245 (patatin-like protein 1)
- LOC100836043 (patatin-like protein 2)
- LOC100831468 (patatin-like protein 2)
- LOC100833932 (patatin-like protein 1)
- LOC100830384 (patatin-like protein 1)
- Bradi1g27430

Lipid metabolism > lipid degradation > phospholipase activities > phospholipase A2 activities > phospholipase A2 (pPLA2-III) (5):
LOC100842411 LOC100822909 LOC100828133 LOC104582854 LOC100831173
